Organism: Rattus norvegicus (translated from human by orthology)
Evidence: text mining, prediction, high-throughput screens or automatic expansion of pathway diagrams; not curated as such by hand

Text-mined or predicted regulation:
1. E2f4 regulates transcription of [this gene product] [HTRIdb, PAZAR, DoRothEA confidence D; PMID 17531812]
2. Prdm14 regulates transcription of [this gene product] [PAZAR, DoRothEA confidence D; PMID 20953172]
3. Transcription factors without a cited paper, each regulates transcription of [this gene product]: A0A8I5ZMQ8 [ARACNe-GTEx, PAZAR, DoRothEA confidence D]; A0A8I5ZPH2, Nfkb2, Relb, Stat5b [ReMap, DoRothEA confidence D]; Egr1, Ets1, Fos, Hnf4a [PAZAR, DoRothEA confidence D]; Mitf [HOCOMOCO, PAZAR, DoRothEA confidence C]

Target: A0A8I6A5Y4
Identifier: A0A8I6A5Y4